Organism: Spirodela polyrhiza
Source: MapMan bin assignment (MapMan store resource 545)

Genes assigned to this bin (2):
- spipo31g0010900
- spipo31g0013700

MapMan bin: Protein biosynthesis > organelle machinery > mitochondrial ribosome biogenesis > large ribosomal subunit proteome > component mL53
Identifier: 17.6.1.2.35
Parent bin: Protein biosynthesis > organelle machinery > mitochondrial ribosome biogenesis > large ribosomal subunit proteome
